Organism: Allium sativum
Source: MapMan bin assignment (PLAZA 5.0)

Genes assigned to this bin (1):
- Asa3G00794

MapMan bin: Secondary metabolism > phenolics > flavonoid biosynthesis > polyketide/acetate pathway > acetyl-CoA carboxylase (ACC)
Identifier: 9.2.2.1.4
Parent bin: Secondary metabolism > phenolics > flavonoid biosynthesis > polyketide/acetate pathway
